Urate degradation in Caballeronia telluris

Class: Purine metabolism. Proteins placed by automatic annotation (unreviewed entries).

Sub-pathway: (S)-allantoin from urate
Step 3 of 3: 2-oxo-4-hydroxy-4-carboxy-5-ureidoimidazoline decarboxylase (EC 4.1.1.97). Genes: AWB66_03092 (A0A158IIC2)
  5-hydroxy-2-oxo-4-ureido-2,5-dihydro-1H-imidazole-5-carboxylate + H(+) = (S)-allantoin + CO2 [RHEA:26301]
